Inositol phosphate metabolism - Dermatophilus congolensis
KEGG pathway dco00562
Organism: Dermatophilus congolensis (Prokaryotes > Bacteria > Actinomycetota > Dermatophilus)
Genes are placed on KEGG's reference pathway by orthology. The organism may not use every step.
Class: Metabolism > Carbohydrate metabolism

[Reactions]
* 1D-myo-Inositol 3-phosphate => myo-Inositol. 1D-myo-Inositol 3-phosphate + H2O <=> myo-Inositol + Orthophosphate (R01187, EC 3.1.3.25). Catalysed by myo-inositol-1(or 4)-monophosphatase: suhB_2 (SAMEA4475696_1859).
* Inositol 1-phosphate => myo-Inositol. Inositol 1-phosphate + H2O <=> myo-Inositol + Orthophosphate (R01185, EC 3.1.3.25). Catalysed by myo-inositol-1(or 4)-monophosphatase: suhB_2.
* Glycerone phosphate => D-Glyceraldehyde 3-phosphate. D-Glyceraldehyde 3-phosphate <=> Glycerone phosphate (R01015, EC 5.3.1.1). Catalysed by triosephosphate isomerase (TIM): tpiA (SAMEA4475696_1790).
* 1D-myo-Inositol 3-phosphate => 1-Phosphatidyl-1D-myo-inositol 3-phosphate. 1D-myo-Inositol 3-phosphate + CDP-diacylglycerol <=> 1-Phosphatidyl-1D-myo-inositol 3-phosphate + CMP (R13328, EC 2.7.8.-). Catalysed by phosphatidylinositol phosphate synthase: pgsA1 (SAMEA4475696_1637).
* myo-Inositol 4-phosphate => myo-Inositol. myo-Inositol 4-phosphate + H2O <=> myo-Inositol + Orthophosphate (R01186, EC 3.1.3.25). Catalysed by myo-inositol-1(or 4)-monophosphatase: suhB_2.
